Atrazine degradation - Podospora pseudoanserina
KEGG pathway ppsa00791
Organism: Podospora pseudoanserina (Eukaryotes > Fungi > Ascomycetes > Sordariomycetes)
Projected from a reference pathway through KEGG orthologs, so not all of it need apply to this organism.
Class: Metabolism > Xenobiotics biodegradation and metabolism

Reactions:
- Cyanamide => Urea. Urea <=> Cyanamide + H2O (R00778, EC 4.2.1.69). Catalysed by cyanamide hydratase: QC764_606460.
- Urea => CO2. Urea + H2O <=> CO2 + 2 Ammonia (R00131, EC 3.5.1.5). Catalysed by urease: URE1 (QC764_111040).
- Urea => HCO3-. Urea + 2 H2O <=> HCO3- + 2 Ammonia (R13420, EC 3.5.1.5). Catalysed by urease: URE1.
